Organism: Panicum virgatum
Source: PlantRegMap (part 6 of 13)

Genes with the motif in their promoter, continued:
Pavir.4NG169400, Pavir.4NG171700, Pavir.4NG172700, Pavir.4NG173300, Pavir.4NG174500, Pavir.4NG174900, Pavir.4NG175100, Pavir.4NG175400, Pavir.4NG176400, Pavir.4NG176700, Pavir.4NG179500, Pavir.4NG180100, Pavir.4NG180800, Pavir.4NG181000, Pavir.4NG181100, Pavir.4NG181200, Pavir.4NG181600, Pavir.4NG181700, Pavir.4NG182400, Pavir.4NG182700, Pavir.4NG183000, Pavir.4NG183800, Pavir.4NG184000, Pavir.4NG184200, Pavir.4NG184300,
Pavir.4NG184400, Pavir.4NG184700, Pavir.4NG184800, Pavir.4NG184900, Pavir.4NG185000, Pavir.4NG185600, Pavir.4NG186100, Pavir.4NG186200, Pavir.4NG187200, Pavir.4NG187300, Pavir.4NG187400, Pavir.4NG187800, Pavir.4NG187900, Pavir.4NG188000, Pavir.4NG188900, Pavir.4NG189000, Pavir.4NG189100, Pavir.4NG189400, Pavir.4NG190300, Pavir.4NG190400, Pavir.4NG190500, Pavir.4NG191500, Pavir.4NG191900, Pavir.4NG192000, Pavir.4NG192100,
Pavir.4NG192300, Pavir.4NG192500, Pavir.4NG192700, Pavir.4NG192900, Pavir.4NG193000, Pavir.4NG193100, Pavir.4NG194500, Pavir.4NG195200, Pavir.4NG195300, Pavir.4NG195800, Pavir.4NG196400, Pavir.4NG197500, Pavir.4NG197800, Pavir.4NG198800, Pavir.4NG198900, Pavir.4NG199700, Pavir.4NG200200, Pavir.4NG200500, Pavir.4NG200800, Pavir.4NG200900, Pavir.4NG201900, Pavir.4NG202200, Pavir.4NG202800, Pavir.4NG202900, Pavir.4NG203300,
Pavir.4NG203500, Pavir.4NG203700, Pavir.4NG204000, Pavir.4NG204100, Pavir.4NG204500, Pavir.4NG204700, Pavir.4NG204900, Pavir.4NG205600, Pavir.4NG205700, Pavir.4NG205900, Pavir.4NG206200, Pavir.4NG207200, Pavir.4NG207600, Pavir.4NG210300, Pavir.4NG212900, Pavir.4NG213000, Pavir.4NG213200, Pavir.4NG213300, Pavir.4NG213500, Pavir.4NG213900, Pavir.4NG214000, Pavir.4NG214900, Pavir.4NG216700, Pavir.4NG217200, Pavir.4NG218100,
Pavir.4NG218300, Pavir.4NG218400, Pavir.4NG218500, Pavir.4NG218900, Pavir.4NG219200, Pavir.4NG220500, Pavir.4NG221500, Pavir.4NG221700, Pavir.4NG221800, Pavir.4NG223500, Pavir.4NG230400, Pavir.4NG230600, Pavir.4NG232700, Pavir.4NG233000, Pavir.4NG233200, Pavir.4NG233800, Pavir.4NG233900, Pavir.4NG234200, Pavir.4NG234300, Pavir.4NG234400, Pavir.4NG235400, Pavir.4NG236200, Pavir.4NG237700, Pavir.4NG238000, Pavir.4NG238200,
Pavir.4NG239600, Pavir.4NG240100, Pavir.4NG240300, Pavir.4NG240900, Pavir.4NG241000, Pavir.4NG241700, Pavir.4NG241800, Pavir.4NG242000, Pavir.4NG242100, Pavir.4NG242800, Pavir.4NG242900, Pavir.4NG243000, Pavir.4NG244600, Pavir.4NG244700, Pavir.4NG244900, Pavir.4NG245200, Pavir.4NG245500, Pavir.4NG245800, Pavir.4NG245900, Pavir.4NG246300, Pavir.4NG247100, Pavir.4NG247200, Pavir.4NG247400, Pavir.4NG248000, Pavir.4NG248700,
Pavir.4NG248900, Pavir.4NG249100, Pavir.4NG249500, Pavir.4NG249600, Pavir.4NG249900, Pavir.4NG250100, Pavir.4NG250200, Pavir.4NG250700, Pavir.4NG251200, Pavir.4NG251600, Pavir.4NG251700, Pavir.4NG251800, Pavir.4NG251900, Pavir.4NG252000, Pavir.4NG252300, Pavir.4NG252900, Pavir.4NG253400, Pavir.4NG253600, Pavir.4NG254000, Pavir.4NG254300, Pavir.4NG254400, Pavir.4NG254700, Pavir.4NG254900, Pavir.4NG255500, Pavir.4NG255700,
Pavir.4NG255900, Pavir.4NG256000, Pavir.4NG256100, Pavir.4NG256800, Pavir.4NG257800, Pavir.4NG258700, Pavir.4NG260500, Pavir.4NG260600, Pavir.4NG261100, Pavir.4NG261400, Pavir.4NG261800, Pavir.4NG261900, Pavir.4NG262500, Pavir.4NG263400, Pavir.4NG263600, Pavir.4NG264400, Pavir.4NG264900, Pavir.4NG265400, Pavir.4NG265800, Pavir.4NG265900, Pavir.4NG267000, Pavir.4NG267300, Pavir.4NG267400, Pavir.4NG267700, Pavir.4NG268800,
Pavir.4NG269100, Pavir.4NG269600, Pavir.4NG269700, Pavir.4NG270100, Pavir.4NG270400, Pavir.4NG270600, Pavir.4NG270800, Pavir.4NG270900, Pavir.4NG271100, Pavir.4NG271200, Pavir.4NG271600, Pavir.4NG271700, Pavir.4NG271800, Pavir.4NG271900, Pavir.4NG272000, Pavir.4NG272200, Pavir.4NG272400, Pavir.4NG272800, Pavir.4NG273900, Pavir.4NG274000, Pavir.4NG274400, Pavir.4NG274500, Pavir.4NG274600, Pavir.4NG274800, Pavir.4NG275000,
Pavir.4NG275400, Pavir.4NG275900, Pavir.4NG277100, Pavir.4NG277400, Pavir.4NG277800, Pavir.4NG279300, Pavir.4NG279400, Pavir.4NG279800, Pavir.4NG280900, Pavir.4NG281400, Pavir.4NG281500, Pavir.4NG281600, Pavir.4NG282500, Pavir.4NG284200, Pavir.4NG284300, Pavir.4NG284400, Pavir.4NG284900, Pavir.4NG286300, Pavir.4NG286500, Pavir.4NG287200, Pavir.4NG287500, Pavir.4NG288200, Pavir.4NG288500, Pavir.4NG288600, Pavir.4NG288700,
Pavir.4NG289600, Pavir.4NG290000, Pavir.4NG290500, Pavir.4NG291300, Pavir.4NG291400, Pavir.4NG291500, Pavir.4NG291800, Pavir.4NG291900, Pavir.4NG292100, Pavir.4NG292400, Pavir.4NG292500, Pavir.4NG292900, Pavir.4NG293500, Pavir.4NG293700, Pavir.4NG293800, Pavir.4NG294900, Pavir.4NG295200, Pavir.4NG295300, Pavir.4NG296100, Pavir.4NG296200, Pavir.4NG296800, Pavir.4NG297300, Pavir.4NG297700, Pavir.4NG297900, Pavir.4NG299400,
Pavir.4NG299800, Pavir.4NG300300, Pavir.4NG300600, Pavir.4NG301800, Pavir.4NG302800, Pavir.4NG302900, Pavir.4NG303100, Pavir.4NG303600, Pavir.4NG304000, Pavir.4NG304700, Pavir.4NG304800, Pavir.4NG305000, Pavir.4NG305100, Pavir.4NG305200, Pavir.4NG306300, Pavir.4NG307000, Pavir.4NG307700, Pavir.4NG308800, Pavir.4NG309200, Pavir.4NG310200, Pavir.4NG311500, Pavir.4NG311900, Pavir.4NG312000, Pavir.4NG312300, Pavir.4NG312400,
Pavir.4NG312500, Pavir.4NG312800, Pavir.4NG313000, Pavir.4NG313400, Pavir.4NG313800, Pavir.4NG314100, Pavir.4NG315000, Pavir.4NG315100, Pavir.4NG315200, Pavir.4NG316100, Pavir.4NG316700, Pavir.4NG317800, Pavir.4NG317900, Pavir.4NG318200, Pavir.4NG318400, Pavir.4NG319300, Pavir.4NG319700, Pavir.4NG320300, Pavir.4NG320500, Pavir.4NG321500, Pavir.4NG321900, Pavir.4NG322700, Pavir.4NG322800, Pavir.4NG323000, Pavir.4NG323100,
Pavir.4NG323400, Pavir.4NG323800, Pavir.4NG324500, Pavir.4NG324900, Pavir.4NG325100, Pavir.4NG325200, Pavir.4NG325600, Pavir.4NG326000, Pavir.4NG327300, Pavir.4NG327400, Pavir.4NG327700, Pavir.4NG328500, Pavir.4NG328600, Pavir.4NG328700, Pavir.4NG329000, Pavir.4NG329100, Pavir.4NG329300, Pavir.4NG329400, Pavir.4NG329500, Pavir.4NG329700, Pavir.4NG330100, Pavir.4NG330500, Pavir.4NG330600, Pavir.4NG330700, Pavir.4NG330800,
Pavir.4NG331300, Pavir.4NG331800, Pavir.4NG331900, Pavir.4NG332400, Pavir.4NG332900, Pavir.4NG333000, Pavir.4NG333700, Pavir.4NG333800, Pavir.4NG334600, Pavir.4NG335300, Pavir.4NG335700, Pavir.4NG336500, Pavir.4NG336800, Pavir.4NG337100, Pavir.4NG337400, Pavir.4NG337600, Pavir.4NG337700, Pavir.4NG337900, Pavir.4NG338300, Pavir.4NG338600, Pavir.4NG339500, Pavir.4NG339600, Pavir.4NG339900, Pavir.4NG340800, Pavir.4NG341800,
Pavir.4NG342100, Pavir.4NG342600, Pavir.4NG342900, Pavir.4NG344500, Pavir.5KG000300, Pavir.5KG001400, Pavir.5KG001600, Pavir.5KG003800, Pavir.5KG003900, Pavir.5KG004200, Pavir.5KG004300, Pavir.5KG005100, Pavir.5KG006700, Pavir.5KG006800, Pavir.5KG007200, Pavir.5KG007400, Pavir.5KG007500, Pavir.5KG007800, Pavir.5KG007900, Pavir.5KG008300, Pavir.5KG008600, Pavir.5KG009500, Pavir.5KG010200, Pavir.5KG010800, Pavir.5KG010900,
Pavir.5KG011400, Pavir.5KG011500, Pavir.5KG012600, Pavir.5KG013000, Pavir.5KG013100, Pavir.5KG013400, Pavir.5KG013500, Pavir.5KG013600, Pavir.5KG014000, Pavir.5KG014200, Pavir.5KG015700, Pavir.5KG015900, Pavir.5KG016000, Pavir.5KG017900, Pavir.5KG018100, Pavir.5KG019200, Pavir.5KG019800, Pavir.5KG019900, Pavir.5KG021400, Pavir.5KG021600, Pavir.5KG022700, Pavir.5KG022900, Pavir.5KG023300, Pavir.5KG023600, Pavir.5KG024100,
Pavir.5KG024600, Pavir.5KG025900, Pavir.5KG026200, Pavir.5KG027000, Pavir.5KG027500, Pavir.5KG027600, Pavir.5KG028300, Pavir.5KG029100, Pavir.5KG029200, Pavir.5KG030000, Pavir.5KG030300, Pavir.5KG030400, Pavir.5KG030800, Pavir.5KG030900, Pavir.5KG031300, Pavir.5KG031600, Pavir.5KG031800, Pavir.5KG032000, Pavir.5KG032800, Pavir.5KG032900, Pavir.5KG033800, Pavir.5KG034100, Pavir.5KG035000, Pavir.5KG036200, Pavir.5KG036500,
Pavir.5KG036600, Pavir.5KG037400, Pavir.5KG038200, Pavir.5KG038500, Pavir.5KG038800, Pavir.5KG039400, Pavir.5KG040000, Pavir.5KG040100, Pavir.5KG040700, Pavir.5KG042800, Pavir.5KG043400, Pavir.5KG043900, Pavir.5KG044100, Pavir.5KG044200, Pavir.5KG045000, Pavir.5KG045500, Pavir.5KG045800, Pavir.5KG045900, Pavir.5KG046200, Pavir.5KG046300, Pavir.5KG047400, Pavir.5KG047800, Pavir.5KG048400, Pavir.5KG048800, Pavir.5KG049200,
Pavir.5KG049300, Pavir.5KG049900, Pavir.5KG050600, Pavir.5KG051300, Pavir.5KG052000, Pavir.5KG052300, Pavir.5KG052500, Pavir.5KG052600, Pavir.5KG052800, Pavir.5KG053200, Pavir.5KG054000, Pavir.5KG054600, Pavir.5KG055400, Pavir.5KG056100, Pavir.5KG057400, Pavir.5KG057800, Pavir.5KG058400, Pavir.5KG058800, Pavir.5KG059000, Pavir.5KG059300, Pavir.5KG059500, Pavir.5KG059700, Pavir.5KG060600, Pavir.5KG060900, Pavir.5KG061000,
Pavir.5KG061200, Pavir.5KG061800, Pavir.5KG061900, Pavir.5KG062100, Pavir.5KG062200, Pavir.5KG062900, Pavir.5KG063100, Pavir.5KG063400, Pavir.5KG063600, Pavir.5KG063700, Pavir.5KG064200, Pavir.5KG064700, Pavir.5KG064800, Pavir.5KG065500, Pavir.5KG065600, Pavir.5KG065700, Pavir.5KG065900, Pavir.5KG066000, Pavir.5KG066100, Pavir.5KG066300, Pavir.5KG066500, Pavir.5KG066800, Pavir.5KG066900, Pavir.5KG067000, Pavir.5KG067100,
Pavir.5KG067800, Pavir.5KG068400, Pavir.5KG069000, Pavir.5KG069100, Pavir.5KG069200, Pavir.5KG069300, Pavir.5KG069600, Pavir.5KG069800, Pavir.5KG070900, Pavir.5KG071300, Pavir.5KG073200, Pavir.5KG074700, Pavir.5KG074800, Pavir.5KG075100, Pavir.5KG075600, Pavir.5KG076000, Pavir.5KG076300, Pavir.5KG076700, Pavir.5KG077000, Pavir.5KG077100, Pavir.5KG077200, Pavir.5KG077900, Pavir.5KG078000, Pavir.5KG078800, Pavir.5KG079500,
Pavir.5KG080300, Pavir.5KG080800, Pavir.5KG081600, Pavir.5KG081900, Pavir.5KG082300, Pavir.5KG082400, Pavir.5KG082500, Pavir.5KG083100, Pavir.5KG083300, Pavir.5KG083700, Pavir.5KG084000, Pavir.5KG084700, Pavir.5KG085200, Pavir.5KG085300, Pavir.5KG085400, Pavir.5KG086400, Pavir.5KG086600, Pavir.5KG086900, Pavir.5KG087000, Pavir.5KG087300, Pavir.5KG087500, Pavir.5KG087600, Pavir.5KG087800, Pavir.5KG088000, Pavir.5KG088500,
Pavir.5KG090100, Pavir.5KG090400, Pavir.5KG090500, Pavir.5KG090800, Pavir.5KG091400, Pavir.5KG092200, Pavir.5KG092300, Pavir.5KG092400, Pavir.5KG092600, Pavir.5KG093600, Pavir.5KG093800, Pavir.5KG095900, Pavir.5KG096000, Pavir.5KG096300, Pavir.5KG096400, Pavir.5KG096500, Pavir.5KG096600, Pavir.5KG097300, Pavir.5KG097500, Pavir.5KG098000, Pavir.5KG098700, Pavir.5KG098800, Pavir.5KG099100, Pavir.5KG099300, Pavir.5KG099900,
Pavir.5KG100700, Pavir.5KG101500, Pavir.5KG102100, Pavir.5KG102300, Pavir.5KG102700, Pavir.5KG103000, Pavir.5KG103700, Pavir.5KG104200, Pavir.5KG104800, Pavir.5KG104900, Pavir.5KG105000, Pavir.5KG105500, Pavir.5KG105900, Pavir.5KG106200, Pavir.5KG106800, Pavir.5KG107600, Pavir.5KG107700, Pavir.5KG107800, Pavir.5KG108200, Pavir.5KG109300, Pavir.5KG109500, Pavir.5KG112900, Pavir.5KG113000, Pavir.5KG113100, Pavir.5KG114000,
Pavir.5KG114600, Pavir.5KG115400, Pavir.5KG115700, Pavir.5KG116200, Pavir.5KG116500, Pavir.5KG118000, Pavir.5KG118700, Pavir.5KG121000, Pavir.5KG121500, Pavir.5KG121900, Pavir.5KG123200, Pavir.5KG123500, Pavir.5KG123900, Pavir.5KG124000, Pavir.5KG124800, Pavir.5KG124900, Pavir.5KG125400, Pavir.5KG125500, Pavir.5KG126200, Pavir.5KG126600, Pavir.5KG126900, Pavir.5KG128400, Pavir.5KG128600, Pavir.5KG128900, Pavir.5KG129600,
Pavir.5KG130700, Pavir.5KG131300, Pavir.5KG133900, Pavir.5KG134800, Pavir.5KG134900, Pavir.5KG135400, Pavir.5KG137200, Pavir.5KG137600, Pavir.5KG138500, Pavir.5KG138800, Pavir.5KG139200, Pavir.5KG139700, Pavir.5KG140700, Pavir.5KG140900, Pavir.5KG141200, Pavir.5KG141300, Pavir.5KG141400, Pavir.5KG141600, Pavir.5KG141700, Pavir.5KG142900, Pavir.5KG143100, Pavir.5KG143200, Pavir.5KG143300, Pavir.5KG143700, Pavir.5KG144800,
Pavir.5KG146000, Pavir.5KG146600, Pavir.5KG147100, Pavir.5KG147200, Pavir.5KG147300, Pavir.5KG147400, Pavir.5KG148500, Pavir.5KG149400, Pavir.5KG150700, Pavir.5KG150800, Pavir.5KG151100, Pavir.5KG151500, Pavir.5KG151900, Pavir.5KG152000, Pavir.5KG152300, Pavir.5KG153600, Pavir.5KG154100, Pavir.5KG154600, Pavir.5KG155200, Pavir.5KG155500, Pavir.5KG155600, Pavir.5KG157000, Pavir.5KG157100, Pavir.5KG157700, Pavir.5KG157900,
Pavir.5KG158100, Pavir.5KG158700, Pavir.5KG159600, Pavir.5KG160000, Pavir.5KG160300, Pavir.5KG160600, Pavir.5KG161800, Pavir.5KG162700, Pavir.5KG162900, Pavir.5KG163100, Pavir.5KG163200, Pavir.5KG163600, Pavir.5KG164000, Pavir.5KG164500, Pavir.5KG165100, Pavir.5KG166300, Pavir.5KG168000, Pavir.5KG168100, Pavir.5KG168300, Pavir.5KG168600, Pavir.5KG168800, Pavir.5KG168900, Pavir.5KG169200, Pavir.5KG169300, Pavir.5KG170200,
Pavir.5KG170300, Pavir.5KG170400, Pavir.5KG172500, Pavir.5KG172700, Pavir.5KG172800, Pavir.5KG173100, Pavir.5KG173200, Pavir.5KG174700, Pavir.5KG175600, Pavir.5KG176300, Pavir.5KG176400, Pavir.5KG177300, Pavir.5KG178100, Pavir.5KG178700, Pavir.5KG178900, Pavir.5KG179000, Pavir.5KG179700, Pavir.5KG179800, Pavir.5KG181400, Pavir.5KG181500, Pavir.5KG182000, Pavir.5KG182100, Pavir.5KG183300, Pavir.5KG184000, Pavir.5KG185000,
Pavir.5KG186000, Pavir.5KG186200, Pavir.5KG186300, Pavir.5KG186600, Pavir.5KG186700, Pavir.5KG186900, Pavir.5KG187300, Pavir.5KG187600, Pavir.5KG188000, Pavir.5KG188200, Pavir.5KG188500, Pavir.5KG188800, Pavir.5KG188900, Pavir.5KG189000, Pavir.5KG189200, Pavir.5KG190300, Pavir.5KG190700, Pavir.5KG192500, Pavir.5KG192700, Pavir.5KG193500, Pavir.5KG193900, Pavir.5KG196900, Pavir.5KG197700, Pavir.5KG197900, Pavir.5KG198000,
Pavir.5KG198800, Pavir.5KG199300, Pavir.5KG200300, Pavir.5KG201000, Pavir.5KG201600, Pavir.5KG201800, Pavir.5KG202000, Pavir.5KG202400, Pavir.5KG202500, Pavir.5KG202600, Pavir.5KG203500, Pavir.5KG203800, Pavir.5KG204500, Pavir.5KG204700, Pavir.5KG205000, Pavir.5KG205100, Pavir.5KG206400, Pavir.5KG206500, Pavir.5KG207500, Pavir.5KG207600, Pavir.5KG207800, Pavir.5KG208100, Pavir.5KG208200, Pavir.5KG208400, Pavir.5KG209300,
Pavir.5KG209400, Pavir.5KG209600, Pavir.5KG210600, Pavir.5KG211500, Pavir.5KG211700, Pavir.5KG211800, Pavir.5KG212000, Pavir.5KG213000, Pavir.5KG213400, Pavir.5KG214300, Pavir.5KG214700, Pavir.5KG215300, Pavir.5KG215800, Pavir.5KG215900, Pavir.5KG216200, Pavir.5KG216700, Pavir.5KG216800, Pavir.5KG217800, Pavir.5KG218300, Pavir.5KG218900, Pavir.5KG220100, Pavir.5KG220300, Pavir.5KG222100, Pavir.5KG223400, Pavir.5KG223700,
Pavir.5KG226900, Pavir.5KG227500, Pavir.5KG228000, Pavir.5KG228100, Pavir.5KG228500, Pavir.5KG230800, Pavir.5KG231200, Pavir.5KG232500, Pavir.5KG233400, Pavir.5KG233500, Pavir.5KG234000, Pavir.5KG234500, Pavir.5KG235700, Pavir.5KG236100, Pavir.5KG237300, Pavir.5KG238900, Pavir.5KG239000, Pavir.5KG239300, Pavir.5KG241900, Pavir.5KG242300, Pavir.5KG243300, Pavir.5KG244300, Pavir.5KG244600, Pavir.5KG244700, Pavir.5KG244900,
Pavir.5KG245200, Pavir.5KG245700, Pavir.5KG247100, Pavir.5KG247700, Pavir.5KG248200, Pavir.5KG248900, Pavir.5KG249300, Pavir.5KG249500, Pavir.5KG249700, Pavir.5KG249800, Pavir.5KG250300, Pavir.5KG251000, Pavir.5KG251200, Pavir.5KG252100, Pavir.5KG253000, Pavir.5KG253500, Pavir.5KG253600, Pavir.5KG255500, Pavir.5KG255700, Pavir.5KG257000, Pavir.5KG257100, Pavir.5KG257200, Pavir.5KG257500, Pavir.5KG259000, Pavir.5KG259800,
Pavir.5KG259900, Pavir.5KG260800, Pavir.5KG262800, Pavir.5KG263400, Pavir.5KG264400, Pavir.5KG265800, Pavir.5KG266700, Pavir.5KG266800, Pavir.5KG266900, Pavir.5KG267700, Pavir.5KG268900, Pavir.5KG269700, Pavir.5KG270400, Pavir.5KG270500, Pavir.5KG271500, Pavir.5KG272400, Pavir.5KG272800, Pavir.5KG273000, Pavir.5KG273400, Pavir.5KG273900, Pavir.5KG274400, Pavir.5KG274600, Pavir.5KG274700, Pavir.5KG275500, Pavir.5KG275700,
Pavir.5KG275900, Pavir.5KG276000, Pavir.5KG276300, Pavir.5KG276600, Pavir.5KG276800, Pavir.5KG276900, Pavir.5KG280300, Pavir.5KG280400, Pavir.5KG280500, Pavir.5KG280600, Pavir.5KG281400, Pavir.5KG281500, Pavir.5KG281600, Pavir.5KG282100, Pavir.5KG283100, Pavir.5KG284300, Pavir.5KG285100, Pavir.5KG286100, Pavir.5KG286300, Pavir.5KG286500, Pavir.5KG287600, Pavir.5KG287800, Pavir.5KG289100, Pavir.5KG289800, Pavir.5KG290100,
Pavir.5KG290600, Pavir.5KG294100, Pavir.5KG294600, Pavir.5KG294700, Pavir.5KG294900, Pavir.5KG295000, Pavir.5KG295200, Pavir.5KG295500, Pavir.5KG296300, Pavir.5KG296800, Pavir.5KG297000, Pavir.5KG297300, Pavir.5KG300100, Pavir.5KG300500, Pavir.5KG301000, Pavir.5KG302100, Pavir.5KG302400, Pavir.5KG302700, Pavir.5KG303200, Pavir.5KG304100, Pavir.5KG305400, Pavir.5KG305600, Pavir.5KG305800, Pavir.5KG306100, Pavir.5KG306800,
Pavir.5KG307200, Pavir.5KG307800, Pavir.5KG309200, Pavir.5KG312300, Pavir.5KG312800, Pavir.5KG314500, Pavir.5KG314800, Pavir.5KG315500, Pavir.5KG315600, Pavir.5KG315700, Pavir.5KG315800, Pavir.5KG316200, Pavir.5KG316700, Pavir.5KG316800, Pavir.5KG317400, Pavir.5KG317900, Pavir.5KG318100, Pavir.5KG318400, Pavir.5KG319300, Pavir.5KG321300, Pavir.5KG321400, Pavir.5KG322600, Pavir.5KG322900, Pavir.5KG323000, Pavir.5KG323200,
Pavir.5KG323700, Pavir.5KG324300, Pavir.5KG324900, Pavir.5KG325000, Pavir.5KG326000, Pavir.5KG327300, Pavir.5KG327800, Pavir.5KG327900, Pavir.5KG329300, Pavir.5KG331000, Pavir.5KG331300, Pavir.5KG331700, Pavir.5KG333800, Pavir.5KG334100, Pavir.5KG335100, Pavir.5KG335200, Pavir.5KG335400, Pavir.5KG335600, Pavir.5KG335900, Pavir.5KG336400, Pavir.5KG336600, Pavir.5KG336700, Pavir.5KG337000, Pavir.5KG337100, Pavir.5KG337700,
Pavir.5KG337800, Pavir.5KG338100, Pavir.5KG338500, Pavir.5KG338900, Pavir.5KG339200, Pavir.5KG339400, Pavir.5KG340200, Pavir.5KG340500, Pavir.5KG341700, Pavir.5KG341800, Pavir.5KG341900, Pavir.5KG342200, Pavir.5KG342500, Pavir.5KG343100, Pavir.5KG343200, Pavir.5KG343400, Pavir.5KG343500, Pavir.5KG343800, Pavir.5KG344400, Pavir.5KG344800, Pavir.5KG345400, Pavir.5KG345500, Pavir.5KG345600, Pavir.5KG346200, Pavir.5KG346700,
Pavir.5KG347300, Pavir.5KG349500, Pavir.5KG349600, Pavir.5KG350600, Pavir.5KG352600, Pavir.5KG353000, Pavir.5KG353200, Pavir.5KG353800, Pavir.5KG354000, Pavir.5KG354300, Pavir.5KG354400, Pavir.5KG356000, Pavir.5KG356700, Pavir.5KG356800, Pavir.5KG357700, Pavir.5KG358300, Pavir.5KG358600, Pavir.5KG358800, Pavir.5KG359500, Pavir.5KG360700, Pavir.5KG361700, Pavir.5KG361900, Pavir.5KG362200, Pavir.5KG362300, Pavir.5KG362500,
Pavir.5KG362900, Pavir.5KG363200, Pavir.5KG363500, Pavir.5KG364200, Pavir.5KG364300, Pavir.5KG365000, Pavir.5KG365100, Pavir.5KG365400, Pavir.5KG366500, Pavir.5KG366800, Pavir.5KG367300, Pavir.5KG367700, Pavir.5KG367800, Pavir.5KG367900, Pavir.5KG368100, Pavir.5KG368600, Pavir.5KG369900, Pavir.5KG370300, Pavir.5KG371400, Pavir.5KG371500, Pavir.5KG371600, Pavir.5KG372200, Pavir.5KG375300, Pavir.5KG375500, Pavir.5KG376000,
Pavir.5KG376300, Pavir.5KG377100, Pavir.5KG378800, Pavir.5KG380500, Pavir.5KG380900, Pavir.5KG381400, Pavir.5KG383300, Pavir.5KG384200, Pavir.5KG385800, Pavir.5KG385900, Pavir.5KG386000, Pavir.5KG386600, Pavir.5KG386700, Pavir.5KG386800, Pavir.5KG386900, Pavir.5KG387200, Pavir.5KG387300, Pavir.5KG387800, Pavir.5KG388200, Pavir.5KG388300, Pavir.5KG388800, Pavir.5KG388900, Pavir.5KG389600, Pavir.5KG389700, Pavir.5KG390600,
Pavir.5KG390800, Pavir.5KG390900, Pavir.5KG391400, Pavir.5KG391600, Pavir.5KG392000, Pavir.5KG392500, Pavir.5KG393200, Pavir.5KG393800, Pavir.5KG394000, Pavir.5KG394200, Pavir.5KG394400, Pavir.5KG394500, Pavir.5KG395800, Pavir.5KG395900, Pavir.5KG396200, Pavir.5KG396400, Pavir.5KG396500, Pavir.5KG396800, Pavir.5KG397300, Pavir.5KG397400, Pavir.5KG398600, Pavir.5KG399500, Pavir.5KG399700, Pavir.5KG399800, Pavir.5KG400000,
Pavir.5KG400700, Pavir.5KG400800, Pavir.5KG401600, Pavir.5KG403500, Pavir.5KG404000, Pavir.5KG404500, Pavir.5KG404700, Pavir.5KG405500, Pavir.5KG406400, Pavir.5KG406700, Pavir.5KG407500, Pavir.5KG407900, Pavir.5KG408900, Pavir.5KG409000, Pavir.5KG409100, Pavir.5KG409400, Pavir.5KG409500, Pavir.5KG410100, Pavir.5KG410200, Pavir.5KG411300, Pavir.5KG411800, Pavir.5KG411900, Pavir.5KG412300, Pavir.5KG412800, Pavir.5KG413700,
Pavir.5KG413900, Pavir.5KG414100, Pavir.5KG415600, Pavir.5KG416000, Pavir.5KG416700, Pavir.5KG417300, Pavir.5KG417400, Pavir.5KG417500, Pavir.5KG418300, Pavir.5KG418400, Pavir.5KG418600, Pavir.5KG419000, Pavir.5KG419200, Pavir.5KG419400, Pavir.5KG420200, Pavir.5KG420800, Pavir.5KG421400, Pavir.5KG421700, Pavir.5KG421800, Pavir.5KG421900, Pavir.5KG422100, Pavir.5KG423000, Pavir.5KG423100, Pavir.5KG423200, Pavir.5KG423600,
Pavir.5KG424500, Pavir.5KG424700, Pavir.5KG425200, Pavir.5KG425300, Pavir.5KG425500, Pavir.5KG426600, Pavir.5KG426700, Pavir.5KG427300, Pavir.5KG428500, Pavir.5KG428800, Pavir.5KG428900, Pavir.5KG429000, Pavir.5KG430300, Pavir.5KG430700, Pavir.5KG430900, Pavir.5KG431400, Pavir.5KG432300, Pavir.5KG432800, Pavir.5KG433000, Pavir.5KG433100, Pavir.5KG433200, Pavir.5KG433500, Pavir.5KG433600, Pavir.5KG433700, Pavir.5KG434900,
Pavir.5KG435000, Pavir.5KG435300, Pavir.5KG435900, Pavir.5KG436700, Pavir.5KG437100, Pavir.5KG438800, Pavir.5KG439500, Pavir.5KG440500, Pavir.5KG440600, Pavir.5KG442000, Pavir.5KG442500, Pavir.5KG442900, Pavir.5KG443100, Pavir.5KG443600, Pavir.5KG444100, Pavir.5KG444200, Pavir.5KG444300, Pavir.5KG445300, Pavir.5KG446200, Pavir.5KG446300, Pavir.5KG447600, Pavir.5KG448100, Pavir.5KG448500, Pavir.5KG449000, Pavir.5KG449900,
Pavir.5KG450200, Pavir.5KG450900, Pavir.5KG451500, Pavir.5KG451900, Pavir.5KG453000, Pavir.5KG453500, Pavir.5KG453600, Pavir.5KG454100, Pavir.5KG455200, Pavir.5KG455300, Pavir.5KG456200, Pavir.5KG457400, Pavir.5KG457600, Pavir.5KG457700, Pavir.5KG457900, Pavir.5KG458100, Pavir.5KG458300, Pavir.5KG458900, Pavir.5KG459200, Pavir.5KG459400, Pavir.5KG459700, Pavir.5KG459800, Pavir.5KG459900, Pavir.5KG460000, Pavir.5KG460100,
Pavir.5KG460300, Pavir.5KG461700, Pavir.5KG463200, Pavir.5KG463300, Pavir.5KG464100, Pavir.5KG465300, Pavir.5KG465900, Pavir.5KG467400, Pavir.5KG467500, Pavir.5KG467900, Pavir.5KG468300, Pavir.5KG469000, Pavir.5KG469600, Pavir.5KG470100, Pavir.5KG470700, Pavir.5KG470900, Pavir.5KG472300, Pavir.5KG472500, Pavir.5KG473200, Pavir.5KG474100, Pavir.5KG474500, Pavir.5KG475100, Pavir.5KG475200, Pavir.5KG475300, Pavir.5KG475400,
Pavir.5KG476500, Pavir.5KG477700, Pavir.5KG477800, Pavir.5KG478000, Pavir.5KG478600, Pavir.5KG478800, Pavir.5KG479200, Pavir.5KG479500, Pavir.5KG480000, Pavir.5KG480400, Pavir.5KG480500, Pavir.5KG481200, Pavir.5KG481800, Pavir.5KG482000, Pavir.5KG482100, Pavir.5KG482900, Pavir.5KG483400, Pavir.5KG484100, Pavir.5KG484200, Pavir.5KG485000, Pavir.5KG485200, Pavir.5KG485300, Pavir.5KG486300, Pavir.5KG486700, Pavir.5KG486800,
Pavir.5KG487100, Pavir.5KG487600, Pavir.5KG487700, Pavir.5KG488900, Pavir.5KG489900, Pavir.5KG490000, Pavir.5KG490100, Pavir.5KG490200, Pavir.5KG490700, Pavir.5KG491000, Pavir.5KG491300, Pavir.5KG491400, Pavir.5KG491800, Pavir.5KG492000, Pavir.5KG492800, Pavir.5KG493800, Pavir.5KG494400, Pavir.5KG494500, Pavir.5KG495100, Pavir.5KG495600, Pavir.5KG496300, Pavir.5KG497100, Pavir.5KG497200, Pavir.5KG497500, Pavir.5KG497700,
Pavir.5KG499100, Pavir.5KG499300, Pavir.5KG499500, Pavir.5KG499800, Pavir.5KG500200, Pavir.5KG500600, Pavir.5KG500700, Pavir.5KG500800, Pavir.5KG501000, Pavir.5KG501300, Pavir.5KG501500, Pavir.5KG501900, Pavir.5KG502000, Pavir.5KG502400, Pavir.5KG502800, Pavir.5KG503600, Pavir.5KG504200, Pavir.5KG504600, Pavir.5KG504700, Pavir.5KG505200, Pavir.5KG505600, Pavir.5KG505700, Pavir.5KG506700, Pavir.5KG507600, Pavir.5KG507700,
Pavir.5KG508200, Pavir.5KG508600, Pavir.5KG508700, Pavir.5KG509200, Pavir.5KG509500, Pavir.5KG509700, Pavir.5KG510300, Pavir.5KG510400, Pavir.5KG512800, Pavir.5KG514100, Pavir.5KG514400, Pavir.5KG514800, Pavir.5KG515000, Pavir.5KG515100, Pavir.5KG515500, Pavir.5KG515700, Pavir.5KG515800, Pavir.5KG516100, Pavir.5KG516600, Pavir.5KG517000, Pavir.5KG517100, Pavir.5KG517700, Pavir.5KG519300, Pavir.5KG520100, Pavir.5KG520200,
Pavir.5KG521400, Pavir.5KG522100, Pavir.5KG522900, Pavir.5KG523000, Pavir.5KG524500, Pavir.5KG524800, Pavir.5KG524900, Pavir.5KG525000, Pavir.5KG525300, Pavir.5KG525400, Pavir.5KG525500, Pavir.5KG525700, Pavir.5KG526800, Pavir.5KG527100, Pavir.5KG527500, Pavir.5KG527600, Pavir.5KG528100, Pavir.5KG528300, Pavir.5KG529900, Pavir.5KG530700, Pavir.5KG531800, Pavir.5KG533100, Pavir.5KG534100, Pavir.5KG534200, Pavir.5KG534400,
Pavir.5KG534500, Pavir.5KG534700, Pavir.5KG535000, Pavir.5KG535200, Pavir.5KG535500, Pavir.5KG536900, Pavir.5KG537200, Pavir.5KG537300, Pavir.5KG537400, Pavir.5KG537700, Pavir.5KG537900, Pavir.5KG538000, Pavir.5KG538300, Pavir.5KG538800, Pavir.5KG539700, Pavir.5KG539900, Pavir.5KG541500, Pavir.5KG541600, Pavir.5KG542300, Pavir.5KG542700, Pavir.5KG543200, Pavir.5KG543300, Pavir.5KG543400, Pavir.5KG543900, Pavir.5KG544600,
Pavir.5KG544800, Pavir.5KG544900, Pavir.5KG545300, Pavir.5KG546700, Pavir.5KG547400, Pavir.5KG547500, Pavir.5KG547600, Pavir.5KG547700, Pavir.5KG547800, Pavir.5KG549000, Pavir.5KG549700, Pavir.5KG549800, Pavir.5KG550100, Pavir.5KG550400, Pavir.5KG550500, Pavir.5KG551600, Pavir.5KG551900, Pavir.5KG552400, Pavir.5KG553400, Pavir.5KG553700, Pavir.5KG554000, Pavir.5KG554900, Pavir.5KG555000, Pavir.5KG555500, Pavir.5KG556700,
Pavir.5KG556800, Pavir.5KG556900, Pavir.5KG557400, Pavir.5KG557600, Pavir.5KG557700, Pavir.5KG558300, Pavir.5KG558400, Pavir.5KG560000, Pavir.5KG560500, Pavir.5KG560900, Pavir.5KG561000, Pavir.5KG561800, Pavir.5KG561900, Pavir.5KG562300, Pavir.5KG562400, Pavir.5KG562800, Pavir.5KG563100, Pavir.5KG564200, Pavir.5KG564300, Pavir.5KG564500, Pavir.5KG564700, Pavir.5KG565600, Pavir.5KG565700, Pavir.5KG566000, Pavir.5KG566300,
Pavir.5KG567600, Pavir.5KG567900, Pavir.5KG569300, Pavir.5KG569400, Pavir.5KG569500, Pavir.5KG569800, Pavir.5KG570000, Pavir.5KG570700, Pavir.5KG571400, Pavir.5KG571500, Pavir.5KG571900, Pavir.5KG572000, Pavir.5KG572600, Pavir.5KG573100, Pavir.5KG573700, Pavir.5KG574200, Pavir.5KG575200, Pavir.5KG575300, Pavir.5KG575700, Pavir.5KG575900, Pavir.5KG576400, Pavir.5KG576600, Pavir.5KG576900, Pavir.5KG577000, Pavir.5KG577500,
Pavir.5KG577800, Pavir.5KG579100, Pavir.5KG580900, Pavir.5KG581700, Pavir.5KG582100, Pavir.5KG582500, Pavir.5KG582600, Pavir.5KG583200, Pavir.5KG583300, Pavir.5KG583600, Pavir.5KG583900, Pavir.5KG584000, Pavir.5KG584800, Pavir.5KG585200, Pavir.5KG585700, Pavir.5KG587100, Pavir.5KG587200, Pavir.5KG588100, Pavir.5KG588600, Pavir.5KG589000, Pavir.5KG589100, Pavir.5KG589600, Pavir.5KG589700, Pavir.5KG590400, Pavir.5KG590500,
Pavir.5KG591200, Pavir.5KG592100, Pavir.5KG592300, Pavir.5KG592900, Pavir.5KG593000, Pavir.5KG593100, Pavir.5KG593600, Pavir.5KG593700, Pavir.5KG593800, Pavir.5KG595400, Pavir.5KG595800, Pavir.5KG596600, Pavir.5KG598400, Pavir.5KG598600, Pavir.5KG598700, Pavir.5KG599600, Pavir.5KG600200, Pavir.5KG600300, Pavir.5KG600700, Pavir.5KG600800, Pavir.5KG601500, Pavir.5KG601800, Pavir.5KG602100, Pavir.5KG602800, Pavir.5KG603100

Regulon: Pavir.2NG085000 targets
